Trehalose biosynthesis in Paraoerskovia marina

Class: Glycan biosynthesis. Proteins placed by automatic annotation (unreviewed entries).

Member: trehalose-phosphatase (EC 3.1.3.12). Genes: SAMN04489860_0965 (A0A1H1Q1N9)
  alpha,alpha-trehalose 6-phosphate + H2O = alpha,alpha-trehalose + phosphate [RHEA:23420]
